# Acarbose and validamycin biosynthesis - Flavobacterium channae
KEGG pathway fcb00525
Organism: Flavobacterium channae (Prokaryotes > Bacteria > Bacteroidota > Flavobacterium)
Genes are placed on KEGG's reference pathway by orthology. The organism may not use every step.
Only part of this genome's gene assignments is listed here.
Class: Metabolism > Biosynthesis of other secondary metabolites

## Reactions
* D-Glucose 1-phosphate => dTDP-glucose. dTTP + D-Glucose 1-phosphate <=> Diphosphate + dTDP-glucose (R02328, EC 2.7.7.24). Catalysed by glucose-1-phosphate thymidylyltransferase: LOS89_12350, rfbA (LOS89_13010).
* dTDP-glucose => dTDP-4-oxo-6-deoxy-D-glucose. dTDP-glucose <=> dTDP-4-oxo-6-deoxy-D-glucose + H2O (R06513, EC 4.2.1.46). Catalysed by dTDP-glucose 4,6-dehydratase: LOS89_12895, rfbB (LOS89_13015).
